XMP biosynthesis via salvage pathway in Peptoclostridium acidaminophilum DSM 3953

Class: Purine metabolism. Proteins placed by automatic annotation (unreviewed entries).

Sub-pathway: XMP from xanthine
Step 1 of 1: xanthine phosphoribosyltransferase (EC 2.4.2.22). Genes: xpt (EAL2_c15510, W8U7I8)
  XMP + diphosphate = xanthine + 5-phospho-alpha-D-ribose 1-diphosphate [RHEA:10800]
